UDP-alpha-D-xylose biosynthesis in Phytophthora sojae strain P6497

Class: Nucleotide-sugar biosynthesis. Proteins placed by automatic annotation (unreviewed entries).

Sub-pathway: UDP-alpha-D-xylose from UDP-alpha-D-glucuronate
Step 1 of 1: UDP-glucuronate decarboxylase (EC 4.1.1.35). Genes: PHYSODRAFT_284829 (G4Z042)
  UDP-alpha-D-glucuronate + H(+) = UDP-alpha-D-xylose + CO2 [RHEA:23916]
